Organism: Spirodela polyrhiza
Source: MapMan bin assignment (PLAZA 5.0)

Genes assigned to this bin (2):
- Spipo23G0034200
- Spipo29G0018400

MapMan bin: RNA biosynthesis > transcriptional regulation > transcription factor (S1Fa)
Identifier: 15.5.31
Parent bin: RNA biosynthesis > transcriptional regulation
